Phosphotransferase system (PTS) - Caldicellulosiruptor changbaiensis
KEGG pathway ccha02060
Organism: Caldicellulosiruptor changbaiensis (Prokaryotes > Bacteria > other Bacillota > Caldicellulosiruptor)
The steps and any description are KEGG's general ones. This genome's genes are matched to them by orthology.
Class: Environmental Information Processing > Membrane transport

The phosphoenolpyruvate (PEP)-dependent phosphotransferase system (PTS) is a major mechanism used by bacteria for uptake of carbohydrates, particularly hexoses, hexitols, and disaccharides, where the source of energy is from PEP. The PTS consists of two general components, enzyme I (EI) and histidine phosphocarrier protein (HPr), and of membrane-bound sugar specific permeases (enzymes II). Each enzyme II (EII) complex consists of one or two hydrophobic integral membrane domains (domains C and D) and two hydrophilic domains (domains A and B). EII complexes may exist as distinct proteins or as a single multidomain protein. The PTS catalyzes the uptake of carbohydrates and their conversion into their respective phosphoesters during transport. There are four successive phosphoryl transfers in the PTS. Initial autophosphorylation of EI, using PEP as a substrate, is followed by transfer of the phosphoryl group from EI to HPr. EIIA catalyzes the self-phosphoryl transfer from HPr after which the phosphoryl group is transferred to histidine or cysteine residues of EIIB. The sugar is transported through the membrane-bound EIIC and is phosphorylated by the appropriate sugar-specific EIIB.

Interactions and regulation (reference wiring, genes placed by orthology):
- ptsP activates ELD05_02750 [ptsH]/ELD05_07070 [ptsH]/ELD05_12920 [ptsH] by phosphorylation.
- ELD05_02750 [ptsH]/ELD05_07070 [ptsH]/ELD05_12920 [ptsH] activates ELD05_12925 [fruA] by phosphorylation.
- pfkB is linked to beta-D-Fructose 1,6-bisphosphate (relation type not given).
- Nitrogen is linked to ELD05_12930 [ptsN] (relation type not given).

Genes:
- ptsP (ELD05_12915): phosphoenolpyruvate--protein phosphotransferase [K08483; EC 2.7.3.9]
- ELD05_02750: HPr family phosphocarrier protein [K02784]
- ELD05_07070: HPr family phosphocarrier protein [K02784]
- ELD05_12920: HPr family phosphocarrier protein [K02784]
- ELD05_12925: PTS fructose transporter subunit IIBC [K02770; EC 2.7.1.202]
- pfkB (ELD05_12935): 1-phosphofructokinase [K00882; EC 2.7.1.56]
- ELD05_12930: PTS sugar transporter subunit IIA [K02806; EC 2.7.1.-]
